RNA biosynthesis > transcriptional regulation > transcription factor (HSF)
Helianthus annuus, MapMan bin assignment (PLAZA 5.0)

Identifier: 15.5.13
Parent bin: RNA biosynthesis > transcriptional regulation

Genes assigned to this bin (39):
HanXRQChr16g0508201 HanXRQChr01g0005611 HanXRQChr12g0378811 HanXRQChr09g0259101 HanXRQChr11g0324601 HanXRQChr12g0354631 HanXRQChr01g0012181 HanXRQChr16g0519411 HanXRQChr15g0490471 HanXRQChr06g0171621 HanXRQChr06g0165431 HanXRQChr02g0039521 HanXRQChr04g0113221 HanXRQChr01g0028651 HanXRQChr05g0150011 HanXRQChr03g0079851 HanXRQChr10g0319451 HanXRQChr03g0061681 HanXRQChr04g0103211 HanXRQChr17g0538181 HanXRQChr17g0565381 HanXRQChr05g0131231 HanXRQChr06g0172411 HanXRQChr10g0318591 HanXRQChr01g0022131
HanXRQChr01g0028851 HanXRQChr13g0409921 HanXRQChr08g0224241 HanXRQChr13g0395451 HanXRQChr13g0400011 HanXRQChr04g0116311 HanXRQChr11g0344441 HanXRQChr14g0462241 HanXRQChr13g0395681 HanXRQChr11g0351151 HanXRQChr03g0080561 HanXRQChr09g0268061 HanXRQChr12g0355401 HanXRQChr10g0300631
